Arginine and proline metabolism in Bacillus enclensis SGD 1123
Subsystem of EMBL GEMs Bacillus enclensis SGD 1123, a genome-scale metabolic model of Bacillus enclensis SGD 1123. It holds 30 reactions and 38 genes.
The model file names no subsystems; reactions are grouped by the subsystem or pathway that their identifiers have in BiGG, VMH, KEGG or MetaCyc, so a group may be only a fragment of its pathway.

1. Acetylornithine deacetylase (ACODA), EC 3.5.1.16
   N2-Acetyl-L-ornithine + H2O => Acetate + Ornithine  (cytosol)

2. Ornithine transaminase (ORNTA), EC 2.6.1.13
   2-Oxoglutarate + Ornithine => L-Glutamate + L-Glutamate 5-semialdehyde  (cytosol)
   Genes: WP_058299309.1 or WP_058299722.1

3. L-glutamate 5-semialdehyde dehydratase (spontaneous) (G5SADs)
   L-Glutamate 5-semialdehyde => 1-Pyrroline-5-carboxylate + H+ + H2O  (cytosol)
   Genes: none (spontaneous)

4. 1-pyrroline-5-carboxylate dehydrogenase (P5CD), EC 1.5.1.12
   1-Pyrroline-5-carboxylate + 2 H2O + NAD+ => L-Glutamate + H+ + NADH  (cytosol)
   Genes: WP_058298056.1

5. N-acetylglutamate synthase (ACGS), EC 2.3.1.1
   Acetyl-CoA + L-Glutamate => N-Acetyl-L-glutamate + CoA + H+  (cytosol)
   Genes: WP_032085430.1 or WP_058299109.1

6. Acetylglutamate kinase (ACGK), EC 2.7.2.8
   N-Acetyl-L-glutamate + ATP => N-Acetyl-L-glutamyl 5-phosphate + ADP  (cytosol)
   Genes: WP_058299108.1

7. N-acetyl-g-glutamyl-phosphate reductase (AGPR), EC 1.2.1.38
   N-Acetyl-L-glutamate 5-semialdehyde + NADP+ + Phosphate <=> N-Acetyl-L-glutamyl 5-phosphate + H+ + NADPH  (cytosol)
   Genes: WP_058299110.1

8. Acetylornithine transaminase (ACOTA), EC 2.6.1.11
   N2-Acetyl-L-ornithine + 2-Oxoglutarate <=> N-Acetyl-L-glutamate 5-semialdehyde + L-Glutamate  (cytosol)
   Genes: WP_058299107.1 or WP_058299309.1

9. Glutamate 5-kinase (GLU5K), EC 2.7.2.11
   ATP + L-Glutamate => ADP + L-Glutamate 5-phosphate  (cytosol)
   Genes: WP_032088124.1

10. Glutamate-5-semialdehyde dehydrogenase (G5SD), EC 1.2.1.41
   L-Glutamate 5-phosphate + H+ + NADPH => L-Glutamate 5-semialdehyde + NADP+ + Phosphate  (cytosol)
   Genes: WP_058297484.1

11. 2-keto-4-methylthiobutyrate transamination (UNK3), EC 2.6.1.5, 2.6.1.57
   L-Glutamate + 2-keto-4-methylthiobutyrate => 2-Oxoglutarate + L-Methionine  (cytosol)
   Genes: WP_058299201.1

12. 4-aminobutyrate transaminase (ABTA), EC 2.6.1.19
   4-Aminobutanoate + 2-Oxoglutarate => L-Glutamate + Succinic semialdehyde  (cytosol)
   Genes: WP_032088009.1 or WP_058299309.1

13. Succinate-semialdehyde dehydrogenase (NAD) (SSALx), EC 1.2.1.24
   H2O + NAD+ + Succinic semialdehyde => 2 H+ + NADH + Succinate  (cytosol)
   Genes: WP_058297077.1

14. Succinate-semialdehyde dehydrogenase (NADP) (SSALy), EC 1.2.1.79
   H2O + NADP+ + Succinic semialdehyde => 2 H+ + NADPH + Succinate  (cytosol)
   Genes: WP_058297077.1

15. Putrescine Transaminase (PTRCTA), EC 2.6.1.82
   2-Oxoglutarate + Putrescine => 4-Aminobutanal + L-Glutamate  (cytosol)

16. Aminobutyraldehyde dehydrogenase (ABUTD), EC 1.2.1.3
   4-Aminobutanal + H2O + NAD+ => 4-Aminobutanoate + 2 H+ + NADH  (cytosol)
   Genes: WP_058298801.1 or WP_058299055.1 or WP_082641754.1

17. Pyrroline-5-carboxylate reductase (P5CR), EC 1.5.1.2
   1-Pyrroline-5-carboxylate + 2 H+ + NADPH => NADP+ + L-Proline  (cytosol)
   Genes: WP_058297485.1 or WP_058297688.1 or WP_058297826.1 or WP_058298116.1

18. Pyrroline-5-carboxylate reductase(nadh) (P5CRx), EC 1.5.99.8
   1-Pyrroline-5-carboxylate + 2 H+ + NADH => NAD+ + L-Proline  (cytosol)
   Genes: WP_058298116.1

19. Adenosylmethionine decarboxylase (ADMDC), EC 4.1.1.50
   S-Adenosyl-L-methionine + H+ => S-Adenosylmethioninamine + CO2  (cytosol)
   Genes: WP_032087380.1 or WP_032088461.1 or WP_058299093.1

20. Spermidine synthase (SPMS), EC 2.5.1.16
   S-Adenosylmethioninamine + Putrescine => 5-Methylthioadenosine + H+ + Spermidine  (cytosol)
   Genes: WP_032086966.1 or WP_058299092.1

21. Methylthioadenosine nucleosidase (MTAN), EC 3.2.2.9
   5-Methylthioadenosine + H2O => 5-Methylthio-D-ribose + Adenine  (cytosol)
   Genes: WP_032087559.1 or WP_058297133.1

22. 5-methylthioribose kinase (MTRK), EC 2.7.1.100
   5-Methylthio-D-ribose + ATP => ADP + H+ + 5-Methylthio-5-deoxy-D-ribose 1-phosphate  (cytosol)
   Genes: WP_058298301.1

23. 5-methylthioribose-1-phosphate isomerase (MTRI), EC 5.3.1.23
   5-Methylthio-5-deoxy-D-ribose 1-phosphate <=> 5-Methylthio-5-deoxy-D-ribulose 1-phosphate  (cytosol)
   Genes: WP_058298300.1

24. 5-Methylthio-5-deoxy-D-ribulose 1-phosphate dehydratase (MDRPD), EC 4.2.1.109
   5-Methylthio-5-deoxy-D-ribulose 1-phosphate => H2O + 2,3-diketo-5-methylthio-1-phosphopentane  (cytosol)
   Genes: WP_082641658.1

25. Aminopeptidase (pro-gly) (AMPTASEPG)
   H2O + L-Prolinylglycine => Glycine + L-Proline  (cytosol)
   Genes: WP_032087789.1 or WP_082641749.1

26. Argininosuccinate synthase (ARGSS), EC 6.3.4.5
   L-Aspartate + ATP + L-Citrulline => AMP + N(omega)-(L-Arginino)succinate + H+ + Diphosphate  (cytosol)
   Genes: WP_058297959.1

27. Argininosuccinate lyase (ARGSL), EC 4.3.2.1
   N(omega)-(L-Arginino)succinate <=> L-Arginine + Fumarate  (cytosol)
   Genes: WP_032087348.1

28. Arginine decarboxylase (ARGDC), EC 4.1.1.19
   L-Arginine + H+ => Agmatine + CO2  (cytosol)
   Genes: WP_058298343.1

29. Agmatinase (AGMT), EC 3.5.3.11
   Agmatine + H2O => Putrescine + Urea  (cytosol)
   Genes: WP_058299533.1

30. Carbamoyl-phosphate synthase (glutamine-hydrolysing) (CBPS), EC 6.3.5.5
   2 ATP + L-Glutamine + H2O + Bicarbonate => 2 ADP + Carbamoyl phosphate + L-Glutamate + 2 H+ + Phosphate  (cytosol)
   Genes: WP_058299105.1 and WP_058299106.1